Organism: Hanamia caeni. Proteins placed by automatic annotation (unreviewed entries).

Sub-pathway: glycine from L-serine
Step 1 of 1: glycine hydroxymethyltransferase (EC 2.1.2.1). Genes: glyA (EFY79_07785, A0A3M9NHM1)
  (6R)-5,10-methylene-5,6,7,8-tetrahydrofolate + glycine + H2O = (6S)-5,6,7,8-tetrahydrofolate + L-serine [RHEA:15481]

Pathway: glycine biosynthesis (amino-acid biosynthesis) in Hanamia caeni.
